Menaquinone biosynthesis in Acinetobacter wuhouensis

Class: Quinol/quinone metabolism. Proteins placed by automatic annotation (unreviewed entries).

Sub-pathway: menaquinol from 1,4-dihydroxy-2-naphthoate
Step 2 of 2: demethylmenaquinone methyltransferase (EC 2.1.1.163); 2-methoxy-6-polyprenyl-1,4-benzoquinol methylase (EC 2.1.1.201). Genes: ubiE (EXU28_01850, A0A4Q7AJZ0)
  a 2-demethylmenaquinol + S-adenosyl-L-methionine = a menaquinol + S-adenosyl-L-homocysteine + H(+) [RHEA:42640]
  a 2-methoxy-6-(all-trans-polyprenyl)benzene-1,4-diol + S-adenosyl-L-methionine = a 5-methoxy-2-methyl-3-(all-trans-polyprenyl)benzene-1,4-diol + S-adenosyl-L-homocysteine + H(+) [RHEA:28286]
